Protein lipoylation via endogenous pathway in Lynx canadensis

Class: Protein modification. Proteins placed by automatic annotation (unreviewed entries).

Sub-pathway: protein N(6)-(lipoyl)lysine from octanoyl-[acyl-carrier-protein]
Step 1 of 2: lipoyl(octanoyl) transferase (EC 2.3.1.181). Genes: LIPT2 (A0A667HEH1)
  octanoyl-[ACP] + L-lysyl-[protein] = N(6)-octanoyl-L-lysyl-[protein] + holo-[ACP] + H(+) [RHEA:17665]
Step 2 of 2: lipoyl synthase (EC 2.8.1.8). Genes: LIAS (A0A667G7N7)
  [[Fe-S] cluster scaffold protein carrying a second [4Fe-4S](2+) cluster] + N(6)-octanoyl-L-lysyl-[protein] + 2 oxidized [2Fe-2S]-[ferredoxin] + 2 S-adenosyl-L-methionine + 4 H(+) = [[Fe-S] cluster scaffold protein] + N(6)-[(R)-dihydrolipoyl]-L-lysyl-[protein] + 4 Fe(3+) + 2 hydrogen sulfide + 2 5'-deoxyadenosine + 2 L-methionine + 2 reduced [2Fe-2S]-[ferredoxin] [RHEA:16585]
